Riboflavin biosynthesis in Shinella kummerowiae

Class: Cofactor biosynthesis. Proteins placed by automatic annotation (unreviewed entries).

Sub-pathway: 2-hydroxy-3-oxobutyl phosphate from D-ribulose 5-phosphate
Step 1 of 1: 3,4-dihydroxy-2-butanone-4-phosphate synthase (EC 4.1.99.12). Genes: ribB (GR138_23005, A0A6N8SME3)
  D-ribulose 5-phosphate = (2S)-2-hydroxy-3-oxobutyl phosphate + formate + H(+) [RHEA:18457]

Sub-pathway: 5-amino-6-(D-ribitylamino)uracil from GTP
Step 2 of 4: diaminohydroxyphosphoribosylaminopyrimidine deaminase (EC 3.5.4.26); 5-amino-6-(5-phosphoribosylamino)uracil reductase (EC 1.1.1.193). Genes: ribD (GR138_16955, A0A6N8SCR7)
  2,5-diamino-6-hydroxy-4-(5-phosphoribosylamino)-pyrimidine + H2O + H(+) = 5-amino-6-(5-phospho-D-ribosylamino)uracil + NH4(+) [RHEA:21868]
  5-amino-6-(5-phospho-D-ribitylamino)uracil + NADP(+) = 5-amino-6-(5-phospho-D-ribosylamino)uracil + NADPH + H(+) [RHEA:17845]

Sub-pathway: riboflavin from 2-hydroxy-3-oxobutyl phosphate and 5-amino-6-(D-ribitylamino)uracil
Step 1 of 2: 6,7-dimethyl-8-ribityllumazine synthase (EC 2.5.1.78). Genes: ribH (GR138_02160, A0A6N8S5C1), ribH (GR138_16935, A0A6N8SJ93)
  (2S)-2-hydroxy-3-oxobutyl phosphate + 5-amino-6-(D-ribitylamino)uracil = 6,7-dimethyl-8-(1-D-ribityl)lumazine + phosphate + 2 H2O + H(+) [RHEA:26152]
